# Inositol phosphate metabolism - Prevotella histicola
KEGG pathway phis00562
Organism: Prevotella histicola (Prokaryotes > Bacteria > Bacteroidota > Prevotella)
Genes are placed on KEGG's reference pathway by orthology. The organism may not use every step.
Only part of this genome's gene assignments is listed here.
Class: Metabolism > Carbohydrate metabolism

## Reactions
  D-Glucose 6-phosphate <=> 1D-myo-Inositol 3-phosphate (R07324, EC 5.5.1.4). Catalysed by myo-inositol-1-phosphate synthase: J5A62_11445.
